Organism: Brugia malayi. Proteins placed by automatic annotation (unreviewed entries).

Sub-pathway: L-proline from L-glutamate 5-semialdehyde
Step 1 of 1: pyrroline-5-carboxylate reductase (EC 1.5.1.2). Genes: Bm4441 (A0A1U7F3W3)
  L-proline + NADP(+) = (S)-1-pyrroline-5-carboxylate + NADPH + 2 H(+) [RHEA:14109]

Pathway: L-proline biosynthesis (amino-acid biosynthesis) in Brugia malayi.
